# Pyruvate metabolism - Actinoplanes sp. SE50
KEGG pathway acts00620
Organism: Actinoplanes sp. SE50 (Prokaryotes > Bacteria > Actinomycetota > Actinoplanes)
Derived from the reference map by orthology, which does not show that the pathway is active here.
Class: Metabolism > Carbohydrate metabolism

## Pyruvate oxidation, pyruvate => acetyl-CoA (module M00307, complete in this genome)
1) Pyruvate + Thiamin diphosphate => 2-(alpha-Hydroxyethyl)thiamine diphosphate. Pyruvate + Thiamin diphosphate <=> 2-(alpha-Hydroxyethyl)thiamine diphosphate + CO2 (R00014, EC 1.2.4.1). Catalysed by pyruvate dehydrogenase E1 component: ACWT_1410, ACWT_4384.
2) 2-(alpha-Hydroxyethyl)thiamine diphosphate + Enzyme N6-(lipoyl)lysine <=> [Dihydrolipoyllysine-residue acetyltransferase] S-acetyldihydrolipoyllysine + Thiamin diphosphate (R03270, EC 1.2.4.1). Catalysed by pyruvate dehydrogenase E1 component: ACWT_1410, ACWT_4384.
3) [Dihydrolipoyllysine-residue acetyltransferase] S-acetyldihydrolipoyllysine <=> Acetyl-CoA + Enzyme N6-(dihydrolipoyl)lysine. Acetyl-CoA + Enzyme N6-(dihydrolipoyl)lysine <=> CoA + [Dihydrolipoyllysine-residue acetyltransferase] S-acetyldihydrolipoyllysine (R02569, EC 2.3.1.12). Catalysed by pyruvate dehydrogenase E2 component (dihydrolipoyllysine-residue acetyltransferase): ACWT_1495.
* Alternative to steps 1-3: Pyruvate => Acetyl-CoA. Pyruvate + CoA + NAD+ <=> Acetyl-CoA + CO2 + NADH + H+ (R00209, EC 1.2.1.104). Catalysed by pyruvate dehydrogenase E1 component: ACWT_1410, ACWT_4384; dihydrolipoyl dehydrogenase: ACWT_1496, ACWT_1931; pyruvate dehydrogenase E2 component (dihydrolipoyllysine-residue acetyltransferase): ACWT_1495. Alternatively: 2 Reduced ferredoxin + Acetyl-CoA + CO2 + 2 H+ <=> 2 Oxidized ferredoxin + Pyruvate + CoA (R01196, EC 1.2.7.11). Catalysed by 2-oxoglutarate/2-oxoacid ferredoxin oxidoreductase subunit alpha: ACWT_7721; 2-oxoglutarate/2-oxoacid ferredoxin oxidoreductase subunit beta: ACWT_7722.
4) Enzyme N6-(dihydrolipoyl)lysine <=> Enzyme N6-(lipoyl)lysine. Enzyme N6-(dihydrolipoyl)lysine + NAD+ <=> Enzyme N6-(lipoyl)lysine + NADH + H+ (R07618, EC 1.8.1.4). Catalysed by dihydrolipoyl dehydrogenase: ACWT_1496, ACWT_1931.

## Phosphate acetyltransferase-acetate kinase pathway, acetyl-CoA => acetate (module M00579, complete in this genome)
1) Acetyl-CoA <=> Acetyl phosphate. Acetyl-CoA + Orthophosphate <=> CoA + Acetyl phosphate (R00230, EC 2.3.1.8). Catalysed by phosphate acetyltransferase: ACWT_7417.
2) Acetyl phosphate <=> Acetate. ATP + Acetate <=> ADP + Acetyl phosphate (R00315, EC 2.7.2.1). Catalysed by acetate kinase: ACWT_7418.

## CAM (Crassulacean acid metabolism), dark (module M00168, complete in this genome)
1) Phosphoenolpyruvate + CO2 => Oxaloacetate. Orthophosphate + Oxaloacetate <=> H2O + Phosphoenolpyruvate + CO2 (R00345, EC 4.1.1.31). Catalysed by phosphoenolpyruvate carboxylase: ACWT_0808.
2) Oxaloacetate <=> (S)-Malate. (S)-Malate + NAD+ <=> Oxaloacetate + NADH + H+ (R00342, EC 1.1.1.37). Catalysed by malate dehydrogenase: ACWT_2255.

## Further reactions
* Pyruvate <=> Phosphoenolpyruvate. ATP + Pyruvate + Orthophosphate <=> AMP + Phosphoenolpyruvate + Diphosphate (R00206, EC 2.7.9.1). Catalysed by pyruvate, orthophosphate dikinase: ACWT_2471.
* Phosphoenolpyruvate => Pyruvate. ATP + Pyruvate <=> ADP + Phosphoenolpyruvate (R00200, EC 2.7.1.40). Catalysed by pyruvate kinase: ACWT_1693.
* Acetate <=> Acetyl adenylate. ATP + Acetate <=> Diphosphate + Acetyl adenylate (R00316, EC 6.2.1.1). Catalysed by acetyl-CoA synthetase: ACWT_0358, ACWT_6901.
* Acetyl adenylate <=> Acetyl-CoA. Acetyl adenylate + CoA <=> AMP + Acetyl-CoA (R00236, EC 6.2.1.1). Catalysed by acetyl-CoA synthetase: ACWT_0358, ACWT_6901.
* Acetyl-CoA => Acetoacetyl-CoA. 2 Acetyl-CoA <=> CoA + Acetoacetyl-CoA (R00238, EC 2.3.1.9). Catalysed by acetyl-CoA C-acetyltransferase: ACWT_0831, ACWT_2374, ACWT_5366, ACWT_5608, ACWT_7288.
* Acetyl-CoA => (S)-Malate. (S)-Malate + CoA <=> Acetyl-CoA + H2O + Glyoxylate (R00472, EC 2.3.3.9). Catalysed by malate synthase: ACWT_5028, ACWT_6482.
* (S)-Malate <=> Pyruvate. (S)-Malate + NAD+ <=> Pyruvate + CO2 + NADH + H+ (R00214, EC 1.1.1.38). Catalysed by malate dehydrogenase (oxaloacetate-decarboxylating): ACWT_7023, ACWT_7421.
* Pyruvate => Acetate. Pyruvate + Ubiquinone + H2O <=> Acetate + Ubiquinol + CO2 (R03145, EC 1.2.5.1). Catalysed by pyruvate dehydrogenase (quinone): ACWT_2852.
* Acetyl-CoA => Malonyl-CoA. ATP + Acetyl-CoA + HCO3- <=> ADP + Orthophosphate + Malonyl-CoA (R00742, EC 6.4.1.2). Catalysed by acetyl-CoA carboxylase, biotin carboxylase subunit: ACWT_0029; acetyl-CoA carboxylase biotin carboxyl carrier protein: ACWT_7436; acetyl-CoA/propionyl-CoA/long-chain acyl-CoA carboxylase, biotin carboxylase, biotin carboxyl carrier protein: ACWT_7596; acetyl-CoA/propionyl-CoA carboxylase carboxyl transferase subunit: ACWT_1400.
* Acetyl-CoA => alpha-Isopropylmalate. alpha-Isopropylmalate + CoA <=> Acetyl-CoA + 3-Methyl-2-oxobutanoic acid + H2O (R01213, EC 2.3.3.13). Catalysed by 2-isopropylmalate synthase: ACWT_0877, ACWT_0911, ACWT_7226, ACWT_7993.
* Phosphoenolpyruvate => Pyruvate. Nucleoside triphosphate + Pyruvate <=> NDP + Phosphoenolpyruvate (R02320, EC 2.7.1.40). Catalysed by pyruvate kinase: ACWT_1693.
* Oxaloacetate <=> Phosphoenolpyruvate. GTP + Oxaloacetate <=> GDP + Phosphoenolpyruvate + CO2 (R00431, EC 4.1.1.32). Catalysed by phosphoenolpyruvate carboxykinase (GTP): ACWT_7581.
* Oxaloacetate <=> Phosphoenolpyruvate. ITP + Oxaloacetate <=> IDP + Phosphoenolpyruvate + CO2 (R00726, EC 4.1.1.32). Catalysed by phosphoenolpyruvate carboxykinase (GTP): ACWT_7581.
* (S)-Malate <=> Fumarate. (S)-Malate <=> Fumarate + H2O (R01082, EC 4.2.1.2). Catalysed by fumarate hydratase, class I: ACWT_7894; fumarate hydratase, class II: ACWT_7891.
* (S)-Lactate => Acetate. (S)-Lactate + Oxygen <=> Acetate + CO2 + H2O (R00319, EC 1.13.12.4). Catalysed by lactate 2-monooxygenase: ACWT_1852.
* Ethanol <=> Acetaldehyde. Ethanol + NADP+ <=> Acetaldehyde + NADPH + H+ (R00746, EC 1.1.1.2). Catalysed by alcohol dehydrogenase (NADP+): ACWT_4635.
* Acetaldehyde <=> Acetate. Acetaldehyde + NAD+ + H2O <=> Acetate + NADH + H+ (R00710, EC 1.2.1.3). Catalysed by aldehyde dehydrogenase (NAD+): ACWT_7541, ACWT_7624.
* Acetaldehyde <=> Acetate. Acetaldehyde + NADP+ + H2O <=> Acetate + NADPH + H+ (R00711, EC 1.2.1.-). Catalysed by aldehyde dehydrogenase: ACWT_0938.
* Ethanol <=> Acetaldehyde. Ethanol + NAD+ <=> Acetaldehyde + NADH + H+ (R00754, EC 1.1.1.1). Catalysed by alcohol dehydrogenase, propanol-preferring: ACWT_6385.
* (R)-S-Lactoylglutathione => (R)-Lactate. (R)-S-Lactoylglutathione + H2O <=> Glutathione + (R)-Lactate (R01736, EC 3.1.2.6). Catalysed by hydroxyacylglutathione hydrolase: ACWT_6394.

## Compounds on the reference map, across all species
Pyruvate; Acetyl-CoA; Acetate; Oxaloacetate; Succinate; Formate; Thiamin diphosphate; Phosphoenolpyruvate; Malonyl-CoA; Acetaldehyde; Fumarate; (S)-Malate; (S)-Lactate; Acetyl phosphate; (R)-Lactate; Acetoacetyl-CoA; (S)-Lactaldehyde; Ethanol; Methylglyoxal; (R)-Lactaldehyde; (R)-2-Hydroxybutane-1,2,4-tricarboxylate; (R)-2-Ethylmalate; alpha-Isopropylmalate; Acetylenedicarboxylate; (R)-S-Lactoylglutathione; 2-Hydroxyethylenedicarboxylate; 2-(alpha-Hydroxyethyl)thiamine diphosphate; Acetyl adenylate; 2-Propylmalate; Enzyme N6-(lipoyl)lysine; Enzyme N6-(dihydrolipoyl)lysine; [Dihydrolipoyllysine-residue acetyltransferase] S-acetyldihydrolipoyllysine

## Modules complete in this genome
* Phosphate acetyltransferase-acetate kinase pathway, acetyl-CoA => acetate (M00579)
* CAM (Crassulacean acid metabolism), dark (M00168)
* Pyruvate oxidation, pyruvate => acetyl-CoA (M00307)

## Related pathways
* Glycolysis / Gluconeogenesis; Citrate cycle (TCA cycle); Fatty acid biosynthesis; Alanine, aspartate and glutamate metabolism; Glycine, serine and threonine metabolism; Valine, leucine and isoleucine biosynthesis; Lysine biosynthesis; Glyoxylate and dicarboxylate metabolism; Propanoate metabolism; Butanoate metabolism; Nicotinate and nicotinamide metabolism; Biosynthesis of enediyne antibiotics
